Purine nucleoside salvage in Hymenobacter aquaticus

Class: Purine metabolism. Proteins placed by automatic annotation (unreviewed entries).

Other members. Genes: E5K00_09415 (A0A4Z0Q5M2)
